Selenocysteinyl-tRNA(Sec) biosynthesis in Paractinoplanes brasiliensis

Class: Aminoacyl-tRNA biosynthesis. Proteins placed by automatic annotation (unreviewed entries).

Sub-pathway: L-seryl-tRNA(Sec) from L-serine and tRNA(Sec)
Step 1 of 1: serine--tRNA ligase (EC 6.1.1.11). Genes: serS (C8E87_3271, A0A4R6JSK7)
  tRNA(Ser) + L-serine + ATP = L-seryl-tRNA(Ser) + AMP + diphosphate + H(+) [RHEA:12292]
  tRNA(Sec) + L-serine + ATP = L-seryl-tRNA(Sec) + AMP + diphosphate + H(+) [RHEA:42580]

Sub-pathway: selenocysteinyl-tRNA(Sec) from L-seryl-tRNA(Sec) (bacterial route)
Step 1 of 1: L-seryl-tRNA(Sec) selenium transferase (EC 2.9.1.1). Genes: selA (C8E87_6103, A0A4R6JZI9)
  L-seryl-tRNA(Sec) + selenophosphate + H(+) = L-selenocysteinyl-tRNA(Sec) + phosphate [RHEA:22728]
